L-leucine biosynthesis in Alloscardovia theropitheci

Class: Amino-acid biosynthesis. Proteins placed by automatic annotation (unreviewed entries).

Sub-pathway: L-leucine from 3-methyl-2-oxobutanoate
Step 1 of 4: 2-isopropylmalate synthase (EC 2.3.3.13). Genes: leuA (EJ419_02735, A0A4R0QQE9)
  3-methyl-2-oxobutanoate + acetyl-CoA + H2O = (2S)-2-isopropylmalate + CoA + H(+) [RHEA:21524]
Step 2 of 4: 3-isopropylmalate dehydratase (EC 4.2.1.33). Genes: leuC (EJ419_02210, A0A4R0QY60), leuD (EJ419_02215, A0A4R0QYH2)
  (2R,3S)-3-isopropylmalate = (2S)-2-isopropylmalate [RHEA:32287]
Step 3 of 4: 3-isopropylmalate dehydrogenase (EC 1.1.1.85). Genes: leuB (EJ419_03125, A0A4R0QQ99)
  (2R,3S)-3-isopropylmalate + NAD(+) = 4-methyl-2-oxopentanoate + CO2 + NADH [RHEA:32271]
Step 4 of 4: branched-chain-amino-acid transaminase (EC 2.6.1.42). Genes: EJ419_01130 (A0A4V2MU24)
  L-leucine + 2-oxoglutarate = 4-methyl-2-oxopentanoate + L-glutamate [RHEA:18321]
  L-valine + 2-oxoglutarate = 3-methyl-2-oxobutanoate + L-glutamate [RHEA:24813]
  L-isoleucine + 2-oxoglutarate = (S)-3-methyl-2-oxopentanoate + L-glutamate [RHEA:24801]
